One subsystem of AGORA2 Lachnospiraceae nov ERR1022431, a genome-scale metabolic model of Lachnospiraceae nov ERR1022431, version 2.01: 168 reactions and 24 genes (part 2 of 2).
Reactions are grouped by the subsystem they have in other AGORA2 strains.

90. anteisoheptadecanoyl-1-acylglycerol-3-phosphate O-acyltransferase, EC 2.3.1.51
   1-anteisoheptadecanoyl-sn-glycerol 3-phosphate (14-methyl-hexadecanoyl, anteiso-C17) + fa12coa,Anteiso-C17:0 CoA Anteisoheptadecanoyl-CoA -> CoA + 1,2-dianteisoheptadecanoyl-sn-glycerol 3-phosphate (14-methyl-hexadecanoyl, anteiso-C17)  (cytoplasm)
   Genes: ERR1022431.contigs.RAST.CDS.1404 or ERR1022431.contigs.RAST.CDS.1694

91. anteisoheptadecanoyl-phosphatidate cytidylyltransferase, EC 2.7.7.41
   CTP + H+ + 1,2-dianteisoheptadecanoyl-sn-glycerol 3-phosphate (14-methyl-hexadecanoyl, anteiso-C17) -> CDP-1,2-dianteisoheptadecanoylglycerol (14-methyl-hexadecanoyl, anteiso-C17) + Diphosphate  (cytoplasm)
   Genes: ERR1022431.contigs.RAST.CDS.1003

92. anteisoheptadecanoyl-CDPdiacylglycerolsn-glycerol-3-phosphate 3-phosphatidyltransferase, EC 2.7.8.5
   CDP-1,2-dianteisoheptadecanoylglycerol (14-methyl-hexadecanoyl, anteiso-C17) + Glycerol 3-phosphate -> CMP + H+ + Phosphatidylglycerophosphate (14-methyl-hexadecanoyl, anteiso-C17)  (cytoplasm)
   Genes: ERR1022431.contigs.RAST.CDS.3636 or ERR1022431.contigs.RAST.CDS.3176 or ERR1022431.contigs.RAST.CDS.1366

93. anteisoheptadecanoyl-Phosphatidylglycerophosphate phosphohydrolase, EC 3.1.3.27
   H2O + Phosphatidylglycerophosphate (14-methyl-hexadecanoyl, anteiso-C17) -> Phosphatidylglycerol (14-methyl-hexadecanoyl, anteiso-C17) + phosphate  (cytoplasm)
   Genes: ERR1022431.contigs.RAST.CDS.897

94. anteisoheptadecanoyl-CDPdiacylglycerol-serine O-phosphatidyltransferase, EC 2.7.8.8
   CDP-1,2-dianteisoheptadecanoylglycerol (14-methyl-hexadecanoyl, anteiso-C17) + L-serine -> CMP + H+ + Phosphatidylserine (14-methyl-hexadecanoyl, anteiso-C17)  (cytoplasm)
   Genes: ERR1022431.contigs.RAST.CDS.313

95. anteisoheptadecanoyl-phosphatidylserine decarboxylase, EC 4.1.1.65
   H+ + Phosphatidylserine (14-methyl-hexadecanoyl, anteiso-C17) -> CO2 + Phosphatidylethanolamine (14-methyl-hexadecanoyl, anteiso-C17)  (cytoplasm)
   Genes: ERR1022431.contigs.RAST.CDS.312

96. isotetradecanoyl-glycerol-3-phosphate O-acyltransferase, EC 2.3.1.15
   Glycerol 3-phosphate + H+ + fa1coa,Iso-C14:0 CoA Isotetradecanoyl-CoA -> 1-isotetradecanoyl-sn-glycerol 3-phosphate (12-methyl-tridecanoyl, iso-C14) + CoA  (cytoplasm)
   Genes: ERR1022431.contigs.RAST.CDS.2322 and (ERR1022431.contigs.RAST.CDS.2734 or ERR1022431.contigs.RAST.CDS.1984)

97. isotetradecanoyl-1-acylglycerol-3-phosphate O-acyltransferase, EC 2.3.1.51
   1-isotetradecanoyl-sn-glycerol 3-phosphate (12-methyl-tridecanoyl, iso-C14) + fa1coa,Iso-C14:0 CoA Isotetradecanoyl-CoA -> CoA + H+ + 1,2-diisotetradecanoyl-sn-glycerol 3-phosphate (12-methyl-tridecanoyl, iso-C14)  (cytoplasm)
   Genes: ERR1022431.contigs.RAST.CDS.1694 or ERR1022431.contigs.RAST.CDS.1404

98. isotetradecanoyl-phosphatidate cytidylyltransferase, EC 2.7.7.41
   CTP + H+ + 1,2-diisotetradecanoyl-sn-glycerol 3-phosphate (12-methyl-tridecanoyl, iso-C14) -> CDP-1,2-diisotetradecanoylglycerol (12-methyl-tridecanoyl, iso-C14) + Diphosphate  (cytoplasm)
   Genes: ERR1022431.contigs.RAST.CDS.1003

99. isotetradecanoyl-CDPdiacylglycerolsn-glycerol-3-phosphate 3-phosphatidyltransferase, EC 2.7.8.5
   CDP-1,2-diisotetradecanoylglycerol (12-methyl-tridecanoyl, iso-C14) + Glycerol 3-phosphate -> CMP + H+ + Phosphatidylglycerophosphate (12-methyltridecanoyl, iso-C14)  (cytoplasm)
   Genes: ERR1022431.contigs.RAST.CDS.1366 or ERR1022431.contigs.RAST.CDS.3176 or ERR1022431.contigs.RAST.CDS.3636

100. isotetradecanoyl-Phosphatidylglycerophosphate phosphohydrolase, EC 3.1.3.27
   H2O + Phosphatidylglycerophosphate (12-methyltridecanoyl, iso-C14) -> Phosphatidylglycerol (12-methyltridecanoyl, iso-C14) + phosphate  (cytoplasm)
   Genes: ERR1022431.contigs.RAST.CDS.897

101. isotetradecanoyl-CDPdiacylglycerol-serine O-phosphatidyltransferase, EC 2.7.8.8
   CDP-1,2-diisotetradecanoylglycerol (12-methyl-tridecanoyl, iso-C14) + L-serine -> CMP + H+ + Phosphatidylserine (12-methyl-tridecanoyl, iso-C14)  (cytoplasm)
   Genes: ERR1022431.contigs.RAST.CDS.313

102. isotetradecanoyl-phosphatidylserine decarboxylase, EC 4.1.1.65
   H+ + Phosphatidylserine (12-methyl-tridecanoyl, iso-C14) -> CO2 + Phosphatidylethanolamine (12-methyl-tridecanoyl, iso-C14)  (cytoplasm)
   Genes: ERR1022431.contigs.RAST.CDS.312

103. isopentadecanoyl-glycerol-3-phosphate O-acyltransferase, EC 2.3.1.15
   Glycerol 3-phosphate + H+ + fa3coa,Iso-C15:0 CoA Isopentadecanoyl-CoA -> 1-isopentadecanoyl-sn-glycerol 3-phosphate (13-methyl-tetradecanoyl, iso-C15) + CoA  (cytoplasm)
   Genes: ERR1022431.contigs.RAST.CDS.2322 and (ERR1022431.contigs.RAST.CDS.2734 or ERR1022431.contigs.RAST.CDS.1984)

104. isopentadecanoyl-1-acylglycerol-3-phosphate O-acyltransferase, EC 2.3.1.51
   1-isopentadecanoyl-sn-glycerol 3-phosphate (13-methyl-tetradecanoyl, iso-C15) + fa3coa,Iso-C15:0 CoA Isopentadecanoyl-CoA -> CoA + H+ + 1,2-diisopentadecanoyl-sn-glycerol 3-phosphate (13-methyl-tetradecanoyl, iso-C15)  (cytoplasm)
   Genes: ERR1022431.contigs.RAST.CDS.1404 or ERR1022431.contigs.RAST.CDS.1694

105. isopentadecanoyl-phosphatidate cytidylyltransferase, EC 2.7.7.41
   CTP + H+ + 1,2-diisopentadecanoyl-sn-glycerol 3-phosphate (13-methyl-tetradecanoyl, iso-C15) -> CDP-1,2-diisopentadecanoylglycerol (13-methyl-tetradecanoyl, iso-C15) + Diphosphate  (cytoplasm)
   Genes: ERR1022431.contigs.RAST.CDS.1003

106. isopentadecanoyl-CDPdiacylglycerolsn-glycerol-3-phosphate 3-phosphatidyltransferase, EC 2.7.8.5
   CDP-1,2-diisopentadecanoylglycerol (13-methyl-tetradecanoyl, iso-C15) + Glycerol 3-phosphate -> CMP + H+ + Phosphatidylglycerophosphate (13-methyltetradecanoyl, iso-C15)  (cytoplasm)
   Genes: ERR1022431.contigs.RAST.CDS.1366 or ERR1022431.contigs.RAST.CDS.3176 or ERR1022431.contigs.RAST.CDS.3636

107. isopentadecanoyl-Phosphatidylglycerophosphate phosphohydrolase, EC 3.1.3.27
   H2O + Phosphatidylglycerophosphate (13-methyltetradecanoyl, iso-C15) -> Phosphatidylglycerol (13-methyltetradecanoyl, iso-C15) + phosphate  (cytoplasm)
   Genes: ERR1022431.contigs.RAST.CDS.897

108. isopentadecanoyl-CDPdiacylglycerol-serine O-phosphatidyltransferase, EC 2.7.8.8
   CDP-1,2-diisopentadecanoylglycerol (13-methyl-tetradecanoyl, iso-C15) + L-serine -> CMP + H+ + Phosphatidylserine (13-methyl-tetradecanoyl, iso-C15)  (cytoplasm)
   Genes: ERR1022431.contigs.RAST.CDS.313

109. isopentadecanoyl-phosphatidylserine decarboxylase, EC 4.1.1.65
   H+ + Phosphatidylserine (13-methyl-tetradecanoyl, iso-C15) -> CO2 + Phosphatidylethanolamine (13-methyl-tetradecanoyl, iso-C15)  (cytoplasm)
   Genes: ERR1022431.contigs.RAST.CDS.312

110. isohexadecanoyl-glycerol-3-phosphate O-acyltransferase, EC 2.3.1.15
   Glycerol 3-phosphate + H+ + fa6coa,Iso-C16:0 CoA Isohexadecanoyl-CoA -> 1-isohexadecanoyl-sn-glycerol 3-phosphate (14-methyl-pentadecanoyl, iso-C16) + CoA  (cytoplasm)
   Genes: (ERR1022431.contigs.RAST.CDS.2734 or ERR1022431.contigs.RAST.CDS.1984) and ERR1022431.contigs.RAST.CDS.2322

111. isohexadecanoyl-1-acylglycerol-3-phosphate O-acyltransferase, EC 2.3.1.51
   1-isohexadecanoyl-sn-glycerol 3-phosphate (14-methyl-pentadecanoyl, iso-C16) + fa6coa,Iso-C16:0 CoA Isohexadecanoyl-CoA -> CoA + H+ + 1,2-diisohexadecanoyl-sn-glycerol 3-phosphate (14-methyl-pentadecanoyl, iso-C16)  (cytoplasm)
   Genes: ERR1022431.contigs.RAST.CDS.1404 or ERR1022431.contigs.RAST.CDS.1694

112. isohexadecanoyl-phosphatidate cytidylyltransferase, EC 2.7.7.41
   CTP + H+ + 1,2-diisohexadecanoyl-sn-glycerol 3-phosphate (14-methyl-pentadecanoyl, iso-C16) -> CDP-1,2-diisohexadecanoylglycerol (14-methyl-pentadecanoyl, iso-C16) + Diphosphate  (cytoplasm)
   Genes: ERR1022431.contigs.RAST.CDS.1003

113. isohexadecanoyl-CDPdiacylglycerolsn-glycerol-3-phosphate 3-phosphatidyltransferase, EC 2.7.8.5
   CDP-1,2-diisohexadecanoylglycerol (14-methyl-pentadecanoyl, iso-C16) + Glycerol 3-phosphate -> CMP + H+ + Phosphatidylglycerophosphate (14-methylpentadecanoyl, iso-C16)  (cytoplasm)
   Genes: ERR1022431.contigs.RAST.CDS.1366 or ERR1022431.contigs.RAST.CDS.3636 or ERR1022431.contigs.RAST.CDS.3176

114. isohexadecanoyl-Phosphatidylglycerophosphate phosphohydrolase, EC 3.1.3.27
   H2O + Phosphatidylglycerophosphate (14-methylpentadecanoyl, iso-C16) -> Phosphatidylglycerol (14-methylpentadecanoyl, iso-C16) + phosphate  (cytoplasm)
   Genes: ERR1022431.contigs.RAST.CDS.897

115. isohexadecanoyl-CDPdiacylglycerol-serine O-phosphatidyltransferase, EC 2.7.8.8
   CDP-1,2-diisohexadecanoylglycerol (14-methyl-pentadecanoyl, iso-C16) + L-serine -> CMP + H+ + Phosphatidylserine (14-methyl-pentadecanoyl, iso-C16)  (cytoplasm)
   Genes: ERR1022431.contigs.RAST.CDS.313

116. isohexadecanoyl-phosphatidylserine decarboxylase, EC 4.1.1.65
   H+ + Phosphatidylserine (14-methyl-pentadecanoyl, iso-C16) -> CO2 + Phosphatidylethanolamine (14-methyl-pentadecanoyl, iso-C16)  (cytoplasm)
   Genes: ERR1022431.contigs.RAST.CDS.312

117. isoheptadecanoyl-glycerol-3-phosphate O-acyltransferase, EC 2.3.1.15
   Glycerol 3-phosphate + fa11coa, Iso-C17:0 CoA Isoheptadecanoyl-CoA -> 1-isoheptadecanoyl-sn-glycerol 3-phosphate (15-methyl-hexadecanoyl, iso-C17) + CoA  (cytoplasm)
   Genes: ERR1022431.contigs.RAST.CDS.2322 and (ERR1022431.contigs.RAST.CDS.2734 or ERR1022431.contigs.RAST.CDS.1984)

118. isoheptadecanoyl-1-acylglycerol-3-phosphate O-acyltransferase, EC 2.3.1.51
   1-isoheptadecanoyl-sn-glycerol 3-phosphate (15-methyl-hexadecanoyl, iso-C17) + fa11coa, Iso-C17:0 CoA Isoheptadecanoyl-CoA -> CoA + 1,2-diisoheptadecanoyl-sn-glycerol 3-phosphate (15-methyl-hexadecanoyl, iso-C17)  (cytoplasm)
   Genes: ERR1022431.contigs.RAST.CDS.1694 or ERR1022431.contigs.RAST.CDS.1404

119. isoheptadecanoyl-phosphatidate cytidylyltransferase, EC 2.7.7.41
   CTP + H+ + 1,2-diisoheptadecanoyl-sn-glycerol 3-phosphate (15-methyl-hexadecanoyl, iso-C17) -> CDP-1,2-diisoheptadecanoylglycerol (15-methyl-hexadecanoyl, iso-C17) + Diphosphate  (cytoplasm)
   Genes: ERR1022431.contigs.RAST.CDS.1003

120. isoheptadecanoyl-CDPdiacylglycerolsn-glycerol-3-phosphate 3-phosphatidyltransferase, EC 2.7.8.5
   CDP-1,2-diisoheptadecanoylglycerol (15-methyl-hexadecanoyl, iso-C17) + Glycerol 3-phosphate -> CMP + H+ + Phosphatidylglycerophosphate (15-methyl-hexadecanoyl, iso-C17)  (cytoplasm)
   Genes: ERR1022431.contigs.RAST.CDS.1366 or ERR1022431.contigs.RAST.CDS.3176 or ERR1022431.contigs.RAST.CDS.3636

121. isoheptadecanoyl-Phosphatidylglycerophosphate phosphohydrolase, EC 3.1.3.27
   H2O + Phosphatidylglycerophosphate (15-methyl-hexadecanoyl, iso-C17) -> Phosphatidylglycerol (15-methyl-hexadecanoyl, iso-C17) + phosphate  (cytoplasm)
   Genes: ERR1022431.contigs.RAST.CDS.897

122. isoheptadecanoyl-CDPdiacylglycerol-serine O-phosphatidyltransferase, EC 2.7.8.8
   CDP-1,2-diisoheptadecanoylglycerol (15-methyl-hexadecanoyl, iso-C17) + L-serine -> CMP + H+ + Phosphatidylserine (15-methyl-hexadecanoyl, iso-C17)  (cytoplasm)
   Genes: ERR1022431.contigs.RAST.CDS.313

123. isoheptadecanoyl-phosphatidylserine decarboxylase, EC 4.1.1.65
   H+ + Phosphatidylserine (15-methyl-hexadecanoyl, iso-C17) -> CO2 + Phosphatidylethanolamine (15-methyl-hexadecanoyl, iso-C17)  (cytoplasm)
   Genes: ERR1022431.contigs.RAST.CDS.312

124. glycerol-3-phosphate cytidylyltransferase, EC 2.7.7.39
   CTP + Glycerol 3-phosphate + H+ -> CDPglycerol + Diphosphate  (cytoplasm)
   Genes: ERR1022431.contigs.RAST.CDS.2300

125. Glycerol-3-Phosphate Dehydrogenase (NAD), EC 1.1.1.94
   Glycerol 3-phosphate + NAD+ <-> Dihydroxyacetone phosphate + H+ + NADH  (cytoplasm)
   Genes: ERR1022431.contigs.RAST.CDS.2733

126. glycerol-3-phosphate dehydrogenase (NADP), EC 1.1.1.94
   Glycerol 3-phosphate + NADP+ -> Dihydroxyacetone phosphate + H+ + NADPH  (cytoplasm)
   Genes: ERR1022431.contigs.RAST.CDS.2733

127. Phosphatidylserine syntase (n-C14:0), EC 2.7.8.8
   CDP-1,2-ditetradecanoylglycerol + L-serine -> CMP + H+ + phosphatidylserine (ditetradecanoyl, n-C14:0)  (cytoplasm)
   Genes: ERR1022431.contigs.RAST.CDS.313

128. Phosphatidylserine decarboxylase (n-C14:0), EC 4.1.1.65
   H+ + phosphatidylserine (ditetradecanoyl, n-C14:0) -> CO2 + phosphatidylethanolamine (ditetradecanoyl, n-C14:0)  (cytoplasm)
   Genes: ERR1022431.contigs.RAST.CDS.312

129. anteisopentadecanoyl-UDP-glucosyltransferase (monoglucosyl)
   1,2-Dianteisopentadecanoyl-sn-glycerol + UDPglucose <-> H+ + Monoglucosyl-1,2 dianteisopentadecanoylglycerol + UDP  (cytoplasm)
   Genes: ERR1022431.contigs.RAST.CDS.1983

130. anteisopentadecanoyl-UDP-glucosyltransferase (diglucosyl)
   Monoglucosyl-1,2 dianteisopentadecanoylglycerol + UDPglucose <-> Diglucosyl-1,2 dianteisopentadecanoylglycerol + H+ + UDP  (cytoplasm)
   Genes: ERR1022431.contigs.RAST.CDS.1983

131. Glycerophosphodiester Phosphodiesterase (Glycerophosphocholine), EC 3.1.4.2, 3.1.4.46
   sn-Glycero-3-phosphocholine + H2O -> Choline + Glycerol 3-phosphate + H+  (cytoplasm)
   Genes: ERR1022431.contigs.RAST.CDS.1948

132. Lysophospholipase L1 (2-acylglycerophosphoethanolamine, n-C12:0), EC 3.1.1.5
   1-Acyl-sn-glycero-3-phosphoethanolamine (n-C12:0) + H2O -> laurate + sn-Glycero-3-phosphoethanolamine + H+  (cytoplasm)
   Genes: ERR1022431.contigs.RAST.CDS.853 or ERR1022431.contigs.RAST.CDS.3121 or ERR1022431.contigs.RAST.CDS.1164

133. Glycerophosphodiester phosphodiesterase (Glycerophosphoethanolamine), EC 3.1.4.46
   sn-Glycero-3-phosphoethanolamine + H2O -> Ethanolamine + Glycerol 3-phosphate + H+  (cytoplasm)
   Genes: ERR1022431.contigs.RAST.CDS.1948

134. Lysophospholipase L1 (2-acylglycerophosphoethanolamine, n-C14:0), EC 3.1.1.5
   1-Acyl-sn-glycero-3-phosphoethanolamine (n-C14:0) + H2O -> sn-Glycero-3-phosphoethanolamine + H+ + tetradecanoate (n-C14:0)  (cytoplasm)
   Genes: ERR1022431.contigs.RAST.CDS.853 or ERR1022431.contigs.RAST.CDS.1164 or ERR1022431.contigs.RAST.CDS.3121

135. Lysophospholipase L1 (2-acylglycerophosphoethanolamine, n-C14:1), EC 3.1.1.5
   1-Acyl-sn-glycero-3-phosphoethanolamine (n-C14:1) + H2O -> sn-Glycero-3-phosphoethanolamine + H+ + tetradecenoate (n-C14:1)  (cytoplasm)
   Genes: ERR1022431.contigs.RAST.CDS.853 or ERR1022431.contigs.RAST.CDS.1164 or ERR1022431.contigs.RAST.CDS.3121

136. Lysophospholipase L1 (2-acylglycerophosphoethanolamine, n-C16:0), EC 3.1.1.5
   1-Acyl-sn-glycero-3-phosphoethanolamine (n-C16:0) + H2O -> sn-Glycero-3-phosphoethanolamine + H+ + Hexadecanoate (n-C16:0)  (cytoplasm)
   Genes: ERR1022431.contigs.RAST.CDS.853 or ERR1022431.contigs.RAST.CDS.1164 or ERR1022431.contigs.RAST.CDS.3121

137. Lysophospholipase L1 (2-acylglycerophosphoethanolamine, n-C16:1), EC 3.1.1.5
   1-Acyl-sn-glycero-3-phosphoethanolamine (n-C16:1) + H2O -> sn-Glycero-3-phosphoethanolamine + H+ + Hexadecenoate (n-C16:1)  (cytoplasm)
   Genes: ERR1022431.contigs.RAST.CDS.853 or ERR1022431.contigs.RAST.CDS.1164 or ERR1022431.contigs.RAST.CDS.3121

138. Lysophospholipase L1 (2-acylglycerophosphoethanolamine, n-C18:0), EC 3.1.1.5
   1-Acyl-sn-glycero-3-phosphoethanolamine (n-C18:0) + H2O -> sn-Glycero-3-phosphoethanolamine + H+ + octadecanoate (n-C18:0)  (cytoplasm)
   Genes: ERR1022431.contigs.RAST.CDS.853 or ERR1022431.contigs.RAST.CDS.3121 or ERR1022431.contigs.RAST.CDS.1164

139. Lysophospholipase L1 (2-acylglycerophosphoethanolamine, n-C18:1), EC 3.1.1.5
   1-Acyl-sn-glycero-3-phosphoethanolamine (n-C18:1) + H2O -> sn-Glycero-3-phosphoethanolamine + H+ + octadecenoate (n-C18:1)  (cytoplasm)
   Genes: ERR1022431.contigs.RAST.CDS.853 or ERR1022431.contigs.RAST.CDS.3121 or ERR1022431.contigs.RAST.CDS.1164

140. Lysophospholipase L1 (2-acylglycerophosphoglycerol, n-C12:0), EC 3.1.1.5
   1-Acyl-sn-glycero-3-phosphoglycerol (n-C12:0) + H2O -> laurate + Glycerophosphoglycerol + H+  (cytoplasm)
   Genes: ERR1022431.contigs.RAST.CDS.853 or ERR1022431.contigs.RAST.CDS.3121 or ERR1022431.contigs.RAST.CDS.1164

141. Glycerophosphodiester phosphodiesterase (Glycerophosphoglycerol), EC 3.1.4.46
   Glycerophosphoglycerol + H2O -> Glycerol 3-phosphate + Glycerol + H+  (cytoplasm)
   Genes: ERR1022431.contigs.RAST.CDS.1948

142. Lysophospholipase L1 (2-acylglycerophosphoglycerol, n-C14:0), EC 3.1.1.5
   1-Acyl-sn-glycero-3-phosphoglycerol (n-C14:0) + H2O -> Glycerophosphoglycerol + H+ + tetradecanoate (n-C14:0)  (cytoplasm)
   Genes: ERR1022431.contigs.RAST.CDS.853 or ERR1022431.contigs.RAST.CDS.1164 or ERR1022431.contigs.RAST.CDS.3121

143. Lysophospholipase L1 (2-acylglycerophosphoglycerol, n-C14:1), EC 3.1.1.5
   1-Acyl-sn-glycero-3-phosphoglycerol (n-C14:1) + H2O -> Glycerophosphoglycerol + H+ + tetradecenoate (n-C14:1)  (cytoplasm)
   Genes: ERR1022431.contigs.RAST.CDS.853 or ERR1022431.contigs.RAST.CDS.1164 or ERR1022431.contigs.RAST.CDS.3121

144. Lysophospholipase L1 (2-acylglycerophosphoglycerol, n-C16:0), EC 3.1.1.5
   1-Acyl-sn-glycero-3-phosphoglycerol (n-C16:0) + H2O -> Glycerophosphoglycerol + H+ + Hexadecanoate (n-C16:0)  (cytoplasm)
   Genes: ERR1022431.contigs.RAST.CDS.853 or ERR1022431.contigs.RAST.CDS.1164 or ERR1022431.contigs.RAST.CDS.3121

145. Lysophospholipase L1 (2-acylglycerophosphoglycerol, n-C16:1), EC 3.1.1.5
   1-Acyl-sn-glycero-3-phosphoglycerol (n-C16:1) + H2O -> Glycerophosphoglycerol + H+ + Hexadecenoate (n-C16:1)  (cytoplasm)
   Genes: ERR1022431.contigs.RAST.CDS.853 or ERR1022431.contigs.RAST.CDS.1164 or ERR1022431.contigs.RAST.CDS.3121

146. Lysophospholipase L1 (2-acylglycerophosphoglycerol, n-C18:0), EC 3.1.1.5
   1-Acyl-sn-glycero-3-phosphoglycerol (n-C18:0) + H2O -> Glycerophosphoglycerol + H+ + octadecanoate (n-C18:0)  (cytoplasm)
   Genes: ERR1022431.contigs.RAST.CDS.853 or ERR1022431.contigs.RAST.CDS.1164 or ERR1022431.contigs.RAST.CDS.3121

147. Lysophospholipase L1 (2-acylglycerophosphoglycerol, n-C18:1), EC 3.1.1.5
   1-Acyl-sn-glycero-3-phosphoglycerol (n-C18:1) + H2O -> Glycerophosphoglycerol + H+ + octadecenoate (n-C18:1)  (cytoplasm)
   Genes: ERR1022431.contigs.RAST.CDS.853 or ERR1022431.contigs.RAST.CDS.1164 or ERR1022431.contigs.RAST.CDS.3121

148. Lysophospholipase L2 (2-acylglycerophosphotidate, n-C12:0), EC 3.1.1.5
   2-dodecanoyl-sn-glycerol 3-phosphate + H2O -> laurate + Glycerol 3-phosphate + 2 H+  (cytoplasm)
   Genes: ERR1022431.contigs.RAST.CDS.853 or ERR1022431.contigs.RAST.CDS.3121 or ERR1022431.contigs.RAST.CDS.1164

149. Lysophospholipase L2 (2-acylglycerophosphotidate, n-C14:0), EC 3.1.1.5
   2-tetradecanoyl-sn-glycerol 3-phosphate + H2O -> Glycerol 3-phosphate + 2 H+ + tetradecanoate (n-C14:0)  (cytoplasm)
   Genes: ERR1022431.contigs.RAST.CDS.853 or ERR1022431.contigs.RAST.CDS.3121 or ERR1022431.contigs.RAST.CDS.1164

150. Lysophospholipase L2 (2-acylglycerophosphotidate, n-C14:1), EC 3.1.1.5
   2-tetradec-7-enoyl-sn-glycerol 3-phosphate + H2O -> Glycerol 3-phosphate + 2 H+ + tetradecenoate (n-C14:1)  (cytoplasm)
   Genes: ERR1022431.contigs.RAST.CDS.853 or ERR1022431.contigs.RAST.CDS.1164 or ERR1022431.contigs.RAST.CDS.3121

151. Lysophospholipase L2 (2-acylglycerophosphotidate, n-C16:0), EC 3.1.1.5
   2-hexadecanoyl-sn-glycerol 3-phosphate + H2O -> Glycerol 3-phosphate + 2 H+ + Hexadecanoate (n-C16:0)  (cytoplasm)
   Genes: ERR1022431.contigs.RAST.CDS.853 or ERR1022431.contigs.RAST.CDS.1164 or ERR1022431.contigs.RAST.CDS.3121

152. Lysophospholipase L2 (2-acylglycerophosphotidate, n-C16:1), EC 3.1.1.5
   2-hexadec-9-enoyl-sn-glycerol 3-phosphate + H2O -> Glycerol 3-phosphate + 2 H+ + Hexadecenoate (n-C16:1)  (cytoplasm)
   Genes: ERR1022431.contigs.RAST.CDS.853 or ERR1022431.contigs.RAST.CDS.1164 or ERR1022431.contigs.RAST.CDS.3121

153. Lysophospholipase L2 (2-acylglycerophosphotidate, n-C18:0), EC 3.1.1.5
   2-octadecanoyl-sn-glycerol 3-phosphate + H2O -> Glycerol 3-phosphate + 2 H+ + octadecanoate (n-C18:0)  (cytoplasm)
   Genes: ERR1022431.contigs.RAST.CDS.853 or ERR1022431.contigs.RAST.CDS.3121 or ERR1022431.contigs.RAST.CDS.1164

154. Lysophospholipase L2 (2-acylglycerophosphotidate, n-C18:1), EC 3.1.1.5
   2-octadec-11-enoyl-sn-glycerol 3-phosphate + H2O -> Glycerol 3-phosphate + 2 H+ + octadecenoate (n-C18:1)  (cytoplasm)
   Genes: ERR1022431.contigs.RAST.CDS.853 or ERR1022431.contigs.RAST.CDS.1164 or ERR1022431.contigs.RAST.CDS.3121

155. Lysophospholipase L2 (2-acylglycerophosphoethanolamine, n-C12:0), EC 3.1.1.5
   2-Acyl-sn-glycero-3-phosphoethanolamine (n-C12:0) + H2O -> laurate + sn-Glycero-3-phosphoethanolamine + H+  (cytoplasm)
   Genes: ERR1022431.contigs.RAST.CDS.853 or ERR1022431.contigs.RAST.CDS.1164 or ERR1022431.contigs.RAST.CDS.3121

156. Lysophospholipase L2 (2-acylglycerophosphoethanolamine, n-C14:0), EC 3.1.1.5
   2-Acyl-sn-glycero-3-phosphoethanolamine (n-C14:0) + H2O -> sn-Glycero-3-phosphoethanolamine + H+ + tetradecanoate (n-C14:0)  (cytoplasm)
   Genes: ERR1022431.contigs.RAST.CDS.853 or ERR1022431.contigs.RAST.CDS.1164 or ERR1022431.contigs.RAST.CDS.3121

157. Lysophospholipase L2 (2-acylglycerophosphoethanolamine, n-C14:1), EC 3.1.1.5
   2-Acyl-sn-glycero-3-phosphoethanolamine (n-C14:1) + H2O -> sn-Glycero-3-phosphoethanolamine + H+ + tetradecenoate (n-C14:1)  (cytoplasm)
   Genes: ERR1022431.contigs.RAST.CDS.853 or ERR1022431.contigs.RAST.CDS.1164 or ERR1022431.contigs.RAST.CDS.3121

158. Lysophospholipase L2 (2-acylglycerophosphoethanolamine, n-C16:0), EC 3.1.1.5
   2-Acyl-sn-glycero-3-phosphoethanolamine (n-C16:0) + H2O -> sn-Glycero-3-phosphoethanolamine + H+ + Hexadecanoate (n-C16:0)  (cytoplasm)
   Genes: ERR1022431.contigs.RAST.CDS.853 or ERR1022431.contigs.RAST.CDS.1164 or ERR1022431.contigs.RAST.CDS.3121

159. Lysophospholipase L2 (2-acylglycerophosphoethanolamine, n-C16:1), EC 3.1.1.5
   2-Acyl-sn-glycero-3-phosphoethanolamine (n-C16:1) + H2O -> sn-Glycero-3-phosphoethanolamine + H+ + Hexadecenoate (n-C16:1)  (cytoplasm)
   Genes: ERR1022431.contigs.RAST.CDS.853 or ERR1022431.contigs.RAST.CDS.3121 or ERR1022431.contigs.RAST.CDS.1164

160. Lysophospholipase L2 (2-acylglycerophosphoethanolamine, n-C18:0), EC 3.1.1.5
   2-Acyl-sn-glycero-3-phosphoethanolamine (n-C18:0) + H2O -> sn-Glycero-3-phosphoethanolamine + H+ + octadecanoate (n-C18:0)  (cytoplasm)
   Genes: ERR1022431.contigs.RAST.CDS.853 or ERR1022431.contigs.RAST.CDS.3121 or ERR1022431.contigs.RAST.CDS.1164

161. Lysophospholipase L2 (2-acylglycerophosphoethanolamine, n-C18:1), EC 3.1.1.5
   2-Acyl-sn-glycero-3-phosphoethanolamine (n-C18:1) + H2O -> sn-Glycero-3-phosphoethanolamine + H+ + octadecenoate (n-C18:1)  (cytoplasm)
   Genes: ERR1022431.contigs.RAST.CDS.853 or ERR1022431.contigs.RAST.CDS.1164 or ERR1022431.contigs.RAST.CDS.3121

162. Lysophospholipase L2 (2-acylglycerophosphoglycerol, n-C12:0), EC 3.1.1.5
   2-Acyl-sn-glycero-3-phosphoglycerol (n-C12:0) + H2O -> laurate + Glycerophosphoglycerol + H+  (cytoplasm)
   Genes: ERR1022431.contigs.RAST.CDS.853 or ERR1022431.contigs.RAST.CDS.3121 or ERR1022431.contigs.RAST.CDS.1164

163. Lysophospholipase L2 (2-acylglycerophosphoglycerol, n-C14:0), EC 3.1.1.5
   2-Acyl-sn-glycero-3-phosphoglycerol (n-C14:0) + H2O -> Glycerophosphoglycerol + H+ + tetradecanoate (n-C14:0)  (cytoplasm)
   Genes: ERR1022431.contigs.RAST.CDS.853 or ERR1022431.contigs.RAST.CDS.1164 or ERR1022431.contigs.RAST.CDS.3121

164. Lysophospholipase L2 (2-acylglycerophosphoglycerol, n-C14:1), EC 3.1.1.5
   2-Acyl-sn-glycero-3-phosphoglycerol (n-C14:1) + H2O -> Glycerophosphoglycerol + H+ + tetradecenoate (n-C14:1)  (cytoplasm)
   Genes: ERR1022431.contigs.RAST.CDS.853 or ERR1022431.contigs.RAST.CDS.3121 or ERR1022431.contigs.RAST.CDS.1164

165. Lysophospholipase L2 (2-acylglycerophosphoglycerol, n-C16:0), EC 3.1.1.5
   2-Acyl-sn-glycero-3-phosphoglycerol (n-C16:0) + H2O -> Glycerophosphoglycerol + H+ + Hexadecanoate (n-C16:0)  (cytoplasm)
   Genes: ERR1022431.contigs.RAST.CDS.853 or ERR1022431.contigs.RAST.CDS.3121 or ERR1022431.contigs.RAST.CDS.1164

166. Lysophospholipase L2 (2-acylglycerophosphoglycerol, n-C16:1), EC 3.1.1.5
   2-Acyl-sn-glycero-3-phosphoglycerol (n-C16:1) + H2O -> Glycerophosphoglycerol + H+ + Hexadecenoate (n-C16:1)  (cytoplasm)
   Genes: ERR1022431.contigs.RAST.CDS.853 or ERR1022431.contigs.RAST.CDS.1164 or ERR1022431.contigs.RAST.CDS.3121

167. Lysophospholipase L2 (2-acylglycerophosphoglycerol, n-C18:0), EC 3.1.1.5
   2-Acyl-sn-glycero-3-phosphoglycerol (n-C18:0) + H2O -> Glycerophosphoglycerol + H+ + octadecanoate (n-C18:0)  (cytoplasm)
   Genes: ERR1022431.contigs.RAST.CDS.853 or ERR1022431.contigs.RAST.CDS.1164 or ERR1022431.contigs.RAST.CDS.3121

168. Lysophospholipase L2 (2-acylglycerophosphoglycerol, n-C18:1), EC 3.1.1.5
   2-Acyl-sn-glycero-3-phosphoglycerol (n-C18:1) + H2O -> Glycerophosphoglycerol + H+ + octadecenoate (n-C18:1)  (cytoplasm)
   Genes: ERR1022431.contigs.RAST.CDS.853 or ERR1022431.contigs.RAST.CDS.3121 or ERR1022431.contigs.RAST.CDS.1164

Subsystem: Glycerophospholipid metabolism